Carotenoid biosynthesis - Lactiplantibacillus paraplantarum
KEGG pathway lpx00906
Organism: Lactiplantibacillus paraplantarum (Prokaryotes > Bacteria > Bacilli > Lactiplantibacillus)
The steps and any description are KEGG's general ones. This genome's genes are matched to them by orthology.
Class: Metabolism > Metabolism of terpenoids and polyketides

[Reactions]
* 15-cis-Phytoene => all-trans-Phytofluene. 15-cis-Phytoene + Acceptor <=> all-trans-Phytofluene + Reduced acceptor (R09692, EC 1.3.99.28, 1.3.99.29, 1.3.99.31). Catalysed by phytoene desaturase: ASU28_13100.
* all-trans-Phytofluene => all-trans-zeta-Carotene. all-trans-Phytofluene + Acceptor <=> all-trans-zeta-Carotene + Reduced acceptor (R04787, EC 1.3.99.28, 1.3.99.29, 1.3.99.31). Catalysed by phytoene desaturase: ASU28_13100.
* all-trans-zeta-Carotene => all-trans-Neurosporene. all-trans-zeta-Carotene + Reduced acceptor + Oxygen <=> all-trans-Neurosporene + 2 H2O + Acceptor (R04798, EC 1.3.99.26, 1.3.99.28, 1.3.99.31). Catalysed by phytoene desaturase: ASU28_13100.
* all-trans-Neurosporene => Lycopene. all-trans-Neurosporene + Reduced acceptor + Oxygen <=> Lycopene + Acceptor + 2 H2O (R04800, EC 1.3.99.26, 1.3.99.31). Catalysed by phytoene desaturase: ASU28_13100.
